Pentose phosphate pathway - Halobacterium hubeiense
KEGG pathway hhb00030
Organism: Halobacterium hubeiense (Prokaryotes > Archaea > Methanobacteriota > Halobacterium)
Projected from a reference pathway through KEGG orthologs, so not all of it need apply to this organism.
Class: Metabolism > Carbohydrate metabolism

Semi-phosphorylative Entner-Doudoroff pathway, gluconate/galactonate => glycerate-3P (module M00633, partly present)
Step 1: D-Gluconic acid => 2-Dehydro-3-deoxy-D-gluconate. D-Gluconic acid <=> 2-Dehydro-3-deoxy-D-gluconate + H2O (R01538, EC 4.2.1.140). Catalysed by gluconate/galactonate dehydratase: gnaD1 (Hhub_1548).
Step 2: 2-Dehydro-3-deoxy-D-gluconate => 2-Dehydro-3-deoxy-6-phospho-D-gluconate. ATP + 2-Dehydro-3-deoxy-D-gluconate <=> ADP + 2-Dehydro-3-deoxy-6-phospho-D-gluconate (R01541, EC 2.7.1.178, 2.7.1.45). Catalysed by 2-dehydro-3-deoxygluconokinase: kdgK (Hhub_1342).
Step 3: 2-Dehydro-3-deoxy-6-phospho-D-gluconate <=> D-Glyceraldehyde 3-phosphate + Pyruvate. Reaction R05605. No gene is listed for this step.
Step 4: New starting compound: D-Galactonate => 2-Dehydro-3-deoxy-D-galactonate. D-Galactonate <=> 2-Dehydro-3-deoxy-D-galactonate + H2O (R03033, EC 4.2.1.140). Catalysed by gluconate/galactonate dehydratase: gnaD1.
Step 5: 2-Dehydro-3-deoxy-D-galactonate => 2-Dehydro-3-deoxy-6-phospho-D-galactonate. Reaction R03387. No gene is listed for this step.
Step 6: 2-Dehydro-3-deoxy-6-phospho-D-galactonate => D-Glyceraldehyde 3-phosphate. Reaction R01064. No gene is listed for this step.
Step 7: D-Glyceraldehyde 3-phosphate => 3-Phospho-D-glycerate. D-Glyceraldehyde 3-phosphate + NADP+ + H2O <=> 3-Phospho-D-glycerate + NADPH + H+ (R01058, EC 1.2.1.90). Catalysed by glyceraldehyde-3-phosphate dehydrogenase [NAD(P)+]: Hhub_2122. Alternatively: D-Glyceraldehyde 3-phosphate + NAD+ + H2O <=> 3-Phospho-D-glycerate + NADH + H+ (R10860, EC 1.2.1.90). Catalysed by glyceraldehyde-3-phosphate dehydrogenase [NAD(P)+]: Hhub_2122.

Pentose phosphate pathway, oxidative phase, glucose-6P => ribulose-5P (module M00006, partly present)
Step 1: beta-D-Glucose 6-phosphate => D-Glucono-1,5-lactone 6-phosphate. beta-D-Glucose 6-phosphate + NAD+ <=> D-Glucono-1,5-lactone 6-phosphate + NADH + H+ (R10907, EC 1.1.1.388). Catalysed by NAD+ dependent glucose-6-phosphate dehydrogenase: Hhub_1317.
Step 2: D-Glucono-1,5-lactone 6-phosphate => 6-Phospho-D-gluconate. Reaction R02035. No gene is listed for this step.
Step 3: 6-Phospho-D-gluconate => D-Ribulose 5-phosphate. 6-Phospho-D-gluconate + NADP+ <=> D-Ribulose 5-phosphate + CO2 + NADPH + H+ (R01528, EC 1.1.1.44). Catalysed by 6-phosphogluconate dehydrogenase: gndA (Hhub_1082). Alternatively: 6-Phospho-D-gluconate + NAD+ <=> D-Ribulose 5-phosphate + CO2 + NADH + H+ (R10221, EC 1.1.1.343). Catalysed by 6-phosphogluconate dehydrogenase: gndA.

Further reactions
* D-Ribulose 5-phosphate <=> D-Ribose 5-phosphate. D-Ribose 5-phosphate <=> D-Ribulose 5-phosphate (R01056, EC 5.3.1.6). Catalysed by ribose 5-phosphate isomerase A: rpiA (Hhub_3676).
* D-Fructose 6-phosphate <=> alpha-D-Glucose 6-phosphate. alpha-D-Glucose 6-phosphate <=> D-Fructose 6-phosphate (R13199, EC 5.3.1.9). Catalysed by glucose-6-phosphate isomerase: pgi (Hhub_3297).
* alpha-D-Glucose 6-phosphate <=> beta-D-Glucose 6-phosphate (R02739, EC 5.3.1.9). Catalysed by glucose-6-phosphate isomerase: pgi.
* D-Fructose 1,6-bisphosphate <=> D-Glyceraldehyde 3-phosphate. D-Fructose 1,6-bisphosphate <=> Glycerone phosphate + D-Glyceraldehyde 3-phosphate (R01068, EC 4.1.2.13). Catalysed by fructose-bisphosphate aldolase, class I: fba (Hhub_1974); fructose-bisphosphate aldolase / 2-amino-3,7-dideoxy-D-threo-hept-6-ulosonate synthase: Hhub_1454.
* D-Ribose 5-phosphate <=> 5-Phospho-alpha-D-ribose 1-diphosphate. ATP + D-Ribose 5-phosphate <=> AMP + 5-Phospho-alpha-D-ribose 1-diphosphate (R01049, EC 2.7.6.1). Catalysed by ribose-phosphate pyrophosphokinase: prsA (Hhub_3486).
* D-Glyceraldehyde => D-Glycerate. D-Glyceraldehyde + H2O + Oxidized ferredoxin <=> D-Glycerate + H+ + Reduced ferredoxin (R08571, EC 1.2.7.5). Catalysed by aldehyde:ferredoxin oxidoreductase: aor1 (Hhub_1893), aor2 (Hhub_2743), aor3 (Hhub_3621).
* D-Fructose 1,6-bisphosphate => D-Fructose 6-phosphate. D-Fructose 1,6-bisphosphate + H2O <=> D-Fructose 6-phosphate + Orthophosphate (R00762, EC 3.1.3.11). Catalysed by fructose-1,6-bisphosphatase I: fbp (Hhub_1973).
* alpha-D-Glucose 6-phosphate <=> beta-D-Fructose 6-phosphate (R02740, EC 5.3.1.9). Catalysed by glucose-6-phosphate isomerase: pgi.
* D-Glycerate => 2-Phospho-D-glycerate. D-Glycerate + ATP <=> 2-Phospho-D-glycerate + ADP (R08572, EC 2.7.1.165). Catalysed by glycerate 2-kinase: Hhub_2107.
* D-Glucose => D-Glucono-1,5-lactone. D-Glucose + Quinone <=> D-Glucono-1,5-lactone + Hydroquinone (R00305, EC 1.1.5.9). Catalysed by glucose dehydrogenase: Hhub_2241.
* alpha-D-Ribose 1-phosphate <=> D-Ribose 5-phosphate (R01057, EC 5.4.2.2, 5.4.2.7). Catalysed by phosphomannomutase / phosphoglucomutase: pmm1 (Hhub_3489); phosphopentomutase: pmm3 (Hhub_2006).
* 2-Deoxy-D-ribose 1-phosphate <=> 2-Deoxy-D-ribose 5-phosphate (R02749, EC 5.4.2.7). Catalysed by phosphopentomutase: pmm3.
* 2-Deoxy-D-ribose 5-phosphate <=> D-Glyceraldehyde 3-phosphate. 2-Deoxy-D-ribose 5-phosphate <=> D-Glyceraldehyde 3-phosphate + Acetaldehyde (R01066, EC 4.1.2.4). Catalysed by deoxyribose-phosphate aldolase: deoC (Hhub_3208).
* D-Ribose 1,5-bisphosphate <=> D-Ribulose 1,5-bisphosphate (R10555, EC 5.3.1.29). Catalysed by ribose 1,5-bisphosphate isomerase: Hhub_3205.
* alpha-D-Ribose 1-phosphate => D-Ribose 1,5-bisphosphate. alpha-D-Ribose 1-phosphate + ATP <=> D-Ribose 1,5-bisphosphate + ADP (R13089, EC 2.7.1.239). Catalysed by alpha-D-ribose-1-phosphate 5-kinase (ATP): suk1 (Hhub_3203).

Other genes on the map
* gdh (Hhub_1544): glucose 1-dehydrogenase [K22969; EC 1.1.1.47]

Modules complete in this genome
* PRPP biosynthesis, ribose-5P => PRPP (M00005)
* Pentose bisphosphate pathway (nucleoside degradation), archaea, nucleoside/NMP => 3-PGA/glycerone phosphate (M00968)
